Organism: Sphingomonas jeddahensis. Proteins placed by automatic annotation (unreviewed entries).

Sub-pathway: GMP from XMP (L-Gln route)
Step 1 of 1: GMP synthase (glutamine-hydrolyzing) (EC 6.3.5.2). Genes: guaA (SPHI_05880, A0A1V2EWU9)
  XMP + L-glutamine + ATP + H2O = GMP + L-glutamate + AMP + diphosphate + 2 H(+) [RHEA:11680]

Pathway: GMP biosynthesis (purine metabolism) in Sphingomonas jeddahensis.
